One subsystem of EMBL GEMs Deinococcus proteolyticus MRP, a genome-scale metabolic model of Deinococcus proteolyticus MRP: 23 reactions and 21 genes.
The model file names no subsystems; reactions are grouped by the subsystem or pathway that their identifiers have in BiGG, VMH, KEGG or MetaCyc, so a group may be only a fragment of its pathway.

1. Adenylosuccinate synthase, EC 6.3.4.4
   L-Aspartate + GTP + IMP → N6-(1,2-Dicarboxyethyl)-AMP + GDP + 2 H+ + Phosphate  (cytosol)
   Genes: WP_013613849.1

2. Adenylsuccinate lyase, EC 4.3.2.2
   N6-(1,2-Dicarboxyethyl)-AMP ⇌ AMP + Fumarate  (cytosol)
   Genes: WP_013614996.1

3. Adenylosuccinate lyase, EC 4.3.2.2
   (S)-2-[5-Amino-1-(5-phospho-D-ribosyl)imidazole-4-carboxamido]succinate ⇌ 5-Amino-1-(5-Phospho-D-ribosyl)imidazole-4-carboxamide + Fumarate  (cytosol)
   Genes: WP_013614996.1

4. Phosphoribosylaminoimidazolecarboxamide formyltransferase, EC 2.1.2.3
   10-Formyltetrahydrofolate + 5-Amino-1-(5-Phospho-D-ribosyl)imidazole-4-carboxamide ⇌ 5-Formamido-1-(5-phospho-D-ribosyl)imidazole-4-carboxamide + 5,6,7,8-Tetrahydrofolate  (cytosol)
   Genes: WP_013613838.1

5. IMP cyclohydrolase, EC 3.5.4.10
   H2O + IMP ⇌ 5-Formamido-1-(5-phospho-D-ribosyl)imidazole-4-carboxamide  (cytosol)
   Genes: WP_013613838.1

6. Phosphoribosylglycinamide formyltransferase, EC 2.1.2.2
   10-Formyltetrahydrofolate + N1-(5-Phospho-D-ribosyl)glycinamide ⇌ N2-Formyl-N1-(5-phospho-D-ribosyl)glycinamide + H+ + 5,6,7,8-Tetrahydrofolate  (cytosol)
   Genes: WP_013614838.1

7. Phosphoribosylformylglycinamidine synthase, EC 6.3.5.3
   ATP + N2-Formyl-N1-(5-phospho-D-ribosyl)glycinamide + L-Glutamine + H2O → ADP + 2-(Formamido)-N1-(5-phospho-D-ribosyl)acetamidine + L-Glutamate + H+ + Phosphate  (cytosol)
   Genes: WP_013613974.1 or WP_013613975.1

8. Phosphoribosylaminoimidazole synthase, EC 6.3.3.1
   ATP + 2-(Formamido)-N1-(5-phospho-D-ribosyl)acetamidine → ADP + 5-amino-1-(5-phospho-D-ribosyl)imidazole + 2 H+ + Phosphate  (cytosol)
   Genes: WP_013614907.1

9. Aspartate carbamoyltransferase, EC 2.1.3.2
   L-Aspartate + Carbamoyl phosphate → N-Carbamoyl-L-aspartate + H+ + Phosphate  (cytosol)
   Genes: WP_013615160.1

10. Dihydroorotase, EC 3.5.2.3
   (S)-Dihydroorotate + H2O ⇌ N-Carbamoyl-L-aspartate + H+  (cytosol)
   Genes: WP_013615158.1

11. CTP synthase (glutamine), EC 6.3.4.2
   ATP + L-Glutamine + H2O + UTP → ADP + CTP + L-Glutamate + 2 H+ + Phosphate  (cytosol)
   Genes: WP_013614280.1

12. Dihydoorotic acid dehydrogenase (quinone8)
   (S)-Dihydroorotate + Ubiquinone-8 → Orotate + Ubiquinol-8  (cytosol)
   Genes: WP_013615016.1

13. Orotate phosphoribosyltransferase, EC 2.4.2.10
   Orotidine 5'-phosphate + Diphosphate ⇌ Orotate + 5-Phospho-alpha-D-ribose 1-diphosphate  (cytosol)
   Genes: WP_013614085.1 or WP_013615141.1 or WP_013615347.1

14. Glutamine phosphoribosyldiphosphate amidotransferase, EC 2.4.2.14
   L-Glutamine + H2O + 5-Phospho-alpha-D-ribose 1-diphosphate → L-Glutamate + Diphosphate + 5-Phospho-beta-D-ribosylamine  (cytosol)
   Genes: WP_013613976.1

15. Phosphoribosylglycinamide synthase, EC 6.3.4.13
   ATP + Glycine + 5-Phospho-beta-D-ribosylamine ⇌ ADP + N1-(5-Phospho-D-ribosyl)glycinamide + H+ + Phosphate  (cytosol)
   Genes: WP_013614038.1

16. Dihydroorotic acid (menaquinone-8)
   (S)-Dihydroorotate + Menaquinone 8 → Menaquinol 8 + Orotate  (cytosol)
   Genes: WP_013615016.1

17. Dihydoorotic acid dehydrogenase  irreversible, EC 1.3.99.11
   (S)-Dihydroorotate + O2 → Hydrogen peroxide + Orotate  (cytosol)
   Genes: WP_013615016.1

18. IMP dehydrogenase, EC 1.1.1.205
   H2O + IMP + NAD+ → H+ + NADH + Xanthosine 5'-phosphate  (cytosol)
   Genes: WP_013614218.1

19. GMP synthase, EC 6.3.5.2
   ATP + Ammonium + Xanthosine 5'-phosphate → AMP + GMP + 2 H+ + Diphosphate  (cytosol)
   Genes: WP_013614474.1

20. Guanylate kinase  GMPdATP, EC 2.7.4.8
   DATP + GMP ⇌ DADP + GDP  (cytosol)
   Genes: WP_049775206.1

21. GMP synthase, EC 6.3.5.2
   ATP + L-Glutamine + H2O + Xanthosine 5'-phosphate → AMP + L-Glutamate + GMP + 2 H+ + Diphosphate  (cytosol)
   Genes: WP_013614474.1

22. Orotidine-5'-phosphate decarboxylase, EC 4.1.1.23
   H+ + Orotidine 5'-phosphate → CO2 + UMP  (cytosol)
   Genes: WP_013615062.1

23. Phosphoribosylaminoimidazolesuccinocarboxamide synthase, EC 6.3.2.6
   5-amino-1-(5-phospho-D-ribosyl)imidazole-4-carboxylate + L-Aspartate + ATP → (S)-2-[5-Amino-1-(5-phospho-D-ribosyl)imidazole-4-carboxamido]succinate + ADP + H+ + Phosphate  (cytosol)
   Genes: WP_013613972.1

Genes: WP_013614996.1, WP_013613849.1, WP_013613838.1, WP_013615160.1, WP_013614280.1, WP_013615016.1, WP_013615158.1, WP_013614838.1, WP_049775206.1, WP_013613976.1, WP_013614474.1, WP_013614218.1, WP_013615062.1, WP_013614085.1, WP_013615141.1, WP_013615347.1, WP_013614038.1, WP_013614907.1, WP_013613972.1, WP_013613974.1, WP_013613975.1

Subsystem: Purine and Pyrimidine Biosynthesis